# Cell wall organisation > cellulose > cellulose synthase complex (CSC) > CSC trafficking > regulatory protein (PATROL1)

Organism: Setaria italica
Source: MapMan bin assignment (PLAZA 5.0)

Genes assigned to this bin (1):
- Seita.2G276600

Identifier: 21.1.1.3.2
Parent bin: Cell wall organisation > cellulose > cellulose synthase complex (CSC) > CSC trafficking
